Organism: Pseudomonas tructae. Proteins placed by automatic annotation (unreviewed entries).

Sub-pathway: acetyl-CoA from acetate
Step 2 of 2: phosphate acetyltransferase (EC 2.3.1.8). Genes: EXN22_05615 (A0A411MEF8)
  acetyl-CoA + phosphate = acetyl phosphate + CoA [RHEA:19521]

Pathway: acetyl-CoA biosynthesis (metabolic intermediate biosynthesis) in Pseudomonas tructae.
